Organism: Pandoraea bronchicola. Proteins placed by automatic annotation (unreviewed entries).

Sub-pathway: 1-deoxy-D-xylulose 5-phosphate from D-glyceraldehyde 3-phosphate and pyruvate
Step 1 of 1: 1-deoxy-D-xylulose-5-phosphate synthase (EC 2.2.1.7). Genes: dxs (PBR20603_03217, A0A5E5BSH3), dxs (PBR20603_04297, A0A5E5BXG2)
  D-glyceraldehyde 3-phosphate + pyruvate + H(+) = 1-deoxy-D-xylulose 5-phosphate + CO2 [RHEA:12605]

Pathway: 1-deoxy-D-xylulose 5-phosphate biosynthesis (metabolic intermediate biosynthesis) in Pandoraea bronchicola.
